# Cellular respiration > pyruvate oxidation > mitochondrial pyruvate dehydrogenase complex > component E2

Organism: Carpinus fangiana
Source: MapMan bin assignment (PLAZA 5.0)

Genes assigned to this bin (3):
- Cfa011204
- Cfa027357
- Cfa003559

Identifier: 2.2.1.2
Parent bin: Cellular respiration > pyruvate oxidation > mitochondrial pyruvate dehydrogenase complex
